Glycolysis in Alkalibacter saccharofermentans DSM 14828

Class: Carbohydrate degradation. Proteins placed by automatic annotation (unreviewed entries).

Sub-pathway: D-glyceraldehyde 3-phosphate and glycerone phosphate from D-glucose
Step 1 of 4: hexokinase (EC 2.7.1.1). Genes: SAMN02746064_01660 (A0A1M4Y1X3)
  D-fructose + ATP = D-fructose 6-phosphate + ADP + H(+) [RHEA:16125]
Step 2 of 4: glucose-6-phosphate isomerase (EC 5.3.1.9). Genes: pgi (SAMN02746064_00651, A0A1M4U5N2), pgi (SAMN02746064_00696, A0A1M4UAJ4)
  alpha-D-glucose 6-phosphate = beta-D-fructose 6-phosphate [RHEA:11816]
Step 3 of 4: diphosphate--fructose-6-phosphate 1-phosphotransferase (EC 2.7.1.90). Genes: pfp (SAMN02746064_00164, A0A1M4S9C1), pfp (SAMN02746064_00648, A0A1M4U564)
  beta-D-fructose 6-phosphate + diphosphate = beta-D-fructose 1,6-bisphosphate + phosphate + H(+) [RHEA:13613]
Step 3 of 4: 6-phosphofructokinase (EC 2.7.1.11). Genes: pfkA (SAMN02746064_01073, A0A1M4VVE9)
  beta-D-fructose 6-phosphate + ATP = beta-D-fructose 1,6-bisphosphate + ADP + H(+) [RHEA:16109]

Sub-pathway: D-glyceraldehyde 3-phosphate from glycerone phosphate
Step 1 of 1: triose-phosphate isomerase (EC 5.3.1.1). Genes: SAMN02746064_00652 (A0A1M4U5L0), tpiA (SAMN02746064_00880, A0A1M4V0L3)
  D-glyceraldehyde 3-phosphate = dihydroxyacetone phosphate [RHEA:18585]

Sub-pathway: pyruvate from D-glyceraldehyde 3-phosphate
Step 2 of 5: phosphoglycerate kinase (EC 2.7.2.3). Genes: pgk (SAMN02746064_00881, A0A1M4V0X8)
  (2R)-3-phosphoglycerate + ATP = (2R)-3-phospho-glyceroyl phosphate + ADP [RHEA:14801]
Step 3 of 5: phosphoglycerate mutase (2,3-diphosphoglycerate-dependent) (EC 5.4.2.11); phosphoglycerate mutase (2,3-diphosphoglycerate-independent) (EC 5.4.2.12). Genes: gpmI (SAMN02746064_00879, A0A1M4V0H8)
  (2R)-2-phosphoglycerate = (2R)-3-phosphoglycerate [RHEA:15901]
Step 4 of 5: phosphopyruvate hydratase (EC 4.2.1.11). Genes: eno (SAMN02746064_00878, A0A1M4V0L6)
  (2R)-2-phosphoglycerate = phosphoenolpyruvate + H2O [RHEA:10164]
Step 5 of 5: pyruvate kinase (EC 2.7.1.40). Genes: SAMN02746064_01072 (A0A1M4VVL6)
  pyruvate + ATP = phosphoenolpyruvate + ADP + H(+) [RHEA:18157]
